Polypeptide chain elongation in Nocardioides caeni

Class: Protein biosynthesis. Proteins placed by automatic annotation (unreviewed entries).

Other members. Genes: efp (E9934_10195, A0A4S8NAS7)
